Ribosome - Capnocytophaga canimorsus
KEGG pathway ccm03010
Organism: Capnocytophaga canimorsus (Prokaryotes > Bacteria > Bacteroidota > Capnocytophaga)
Genes are placed on KEGG's reference pathway by orthology. The organism may not use every step.
Class: Genetic Information Processing > Translation

Genes
- Ccan_06310: 70 kDa antigen [K02945]
- Ccan_12200: 30S ribosomal protein S2 [K02967]
- Ccan_04480: 30S ribosomal protein S3 [K02982]
- Ccan_04660: 30S ribosomal protein S4 [K02986]
- Ccan_04590: 30S ribosomal protein S5 [K02988]
- Ccan_17760: 30S ribosomal protein S6 [K02990]
- Ccan_04390: 30S ribosomal protein S7 [K02992]
- Ccan_04560: 30S ribosomal protein S8 [K02994]
- Ccan_12210: 30S ribosomal protein S9 [K02996]
- Ccan_04410: 30S ribosomal protein S10 [K02946]
- Ccan_04650: 30S ribosomal protein S11 [K02948]
- Ccan_04380: 30S ribosomal protein S12 [K02950]
- Ccan_04640: 30S ribosomal protein S13 [K02952]
- Ccan_04550: 30S ribosomal protein S14 [K02954]
- Ccan_20510: 30S ribosomal protein S15 [K02956]
- Ccan_18360: 30S ribosomal protein S16 [K02959]
- Ccan_04510: 30S ribosomal protein S17 1 [K02961]
- Ccan_17770: 30S ribosomal protein S18 [K02963]
- Ccan_04460: 30S ribosomal protein S19 [K02965]
- Ccan_09390: 30S ribosomal protein S20 [K02968]
- Ccan_03550: 30S ribosomal protein S21 [K02970]
- Ccan_16890: 50S ribosomal protein L1 [K02863]
- Ccan_04450: 50S ribosomal protein L2 [K02886]
- Ccan_04420: 50S ribosomal protein L3 [K02906]
- Ccan_04430: 50S ribosomal protein L4 [K02926]
- Ccan_04540: 50S ribosomal protein L5 [K02931]
- Ccan_04570: 50S ribosomal protein L6 [K02933]
- Ccan_16870: 50S ribosomal protein L7/L12 [K02935]
- Ccan_17780: 50S ribosomal protein L9 [K02939]
- Ccan_16880: 50S ribosomal protein L10 [K02864]
- Ccan_16900: 50S ribosomal protein L11 [K02867]
- Ccan_12220: 50S ribosomal protein L13 [K02871]
- Ccan_04520: 50S ribosomal protein L14 [K02874]
- Ccan_04610: 50S ribosomal protein L15 [K02876]
- Ccan_04490: 50S ribosomal protein L16 [K02878]
- Ccan_04680: 50S ribosomal protein L17 [K02879]
- Ccan_04580: 50S ribosomal protein L18 [K02881]
- Ccan_16300: 50S ribosomal protein L19 [K02884]
- Ccan_05380: 50S ribosomal protein L20 [K02887]
- Ccan_04150: 50S ribosomal protein L21 [K02888]
- Ccan_04470: 50S ribosomal protein L22 [K02890]
- Ccan_04440: 50S ribosomal protein L23 [K02892]
- Ccan_04530: 50S ribosomal protein L24 [K02895]
- Ccan_15110: General stress protein CTC [K02897]
- Ccan_04160: 50S ribosomal protein L27 [K02899]
- Ccan_16070: 50S ribosomal protein L28 [K02902]
- Ccan_04500: 50S ribosomal protein L29 [K02904]
- Ccan_04600: 50S ribosomal protein L30 [K02907]
- Ccan_18420: 50S ribosomal protein L31 type B [K02909]
- Ccan_18640: 50S ribosomal protein L32 [K02911]
- Ccan_16060: 50S ribosomal protein L33 [K02913]
- Ccan_06270: 50S ribosomal protein L34 [K02914]
- Ccan_05390: 50S ribosomal protein L35 [K02916]
- Ccan_3RF00177: 16S ribosomal RNA (16S rRNA) [K01977]
- Ccan_5RF00177: 16S ribosomal RNA (16S rRNA) [K01977]
- Ccan_1RF00177: 16S ribosomal RNA (16S rRNA) [K01977]
- Ccan_4RF01118: 23S ribosomal RNA (23S rRNA) [K01980]
- Ccan_6RF01118: 23S ribosomal RNA (23S rRNA) [K01980]
- Ccan_2RF01118: 23S ribosomal RNA (23S rRNA) [K01980]
- Ccan_1RF00001: 5S ribosomal RNA (5S rRNA) [K01985]
- Ccan_3RF00001: 5S ribosomal RNA (5S rRNA) [K01985]
- Ccan_2RF00001: 5S ribosomal RNA (5S rRNA) [K01985]
